Porphyrin and chlorophyll metabolism in Serratia sp. AS12
Subsystem of Path2Models BMID000000141350, a genome-scale metabolic model of Serratia sp. AS12. It holds 31 reactions and 36 genes.
The model assigns no subsystems; reactions are grouped by the KEGG pathway of their KEGG reaction, so a group may be only a fragment of its pathway. Arrows are two-way because the pipeline did not curate directions.

reaction | equation | compartment | EC | gene rule | PMID
MNXR628_i: succinyl-CoA:glycine C-succinyltransferase (decarboxylating) | H(+) + glycine + succinyl-CoA(5-) <-> CoA + CO(2) + 5-aminolevulinate | intracellular | 2.3.1.37 | SerAS12_1777 | -
MNXR4380_i: 5-aminolevulinate hydro-lyase (adding 5-aminolevulinate and cyclizing; porphobilinogen-forming) | H(+) + 2 H2O + porphobilinogen(1-) <-> 2 5-aminolevulinate | intracellular | 4.2.1.24 | SerAS12_0211 or MetaCyc_GH4I_217_MONOMER | -
MNXR2422_i: (S)-4-Amino-5-oxopentanoate 4,5-aminomutase | 5-aminolevulinate <-> (S)-4-amino-5-oxopentanoic acid zwitterion | intracellular | 5.4.3.8 | SerAS12_0716 or MetaCyc_GH4I_746_MONOMER or MetaCyc_GH4I_4376_MONOMER | -
MNXR48203_i: L-glutamate-semialdehyde: NADP+ oxidoreductase(L-glutamyl-tRNA(Glu)-forming) | H(+) + NADPH + L-glutamyl-tRNA(Glu) <-> (S)-4-amino-5-oxopentanoic acid zwitterion + NADP(+) + tRNA(Glu) | intracellular | 1.2.1.70 | SerAS12_1941 or MetaCyc_GH4I_2002_MONOMER | -
MNXR51738_i: magnesium-protoporphyrin-IX 13-monomethyl ester,NADPH:oxygen oxidoreductase (hydroxylating) | H2O + NADP(+) + 131-hydroxy-magnesium-protoporphyrin IX 13-monomethyl ester <-> H(+) + dioxygen + NADPH + magnesium-protoporphyrin IX 13-monomethyl ester | intracellular | 1.14.13.81 | - | -
MNXR51131_i: S-adenosyl-L-methionine:magnesium-protoporphyrin-IX O-methyltransferase | S-adenosyl-L-homocysteine + magnesium-protoporphyrin IX 13-monomethyl ester <-> S-adenosyl-L-methionine + Mg-protoporphyrin | intracellular | 2.1.1.11 | - | -
MNXR1273_i: coproporphyrinogen-III:S-adenosyl-L-methionine oxidoreductase(decarboxylating) | 2 CO(2) + 2 5'-deoxyadenosine + protoporphyrinogen(2-) + 2 L-methionine zwitterion <-> 2 S-adenosyl-L-methionine + coproporphyrinogen III(4-) | intracellular | 1.3.99.22 | SerAS12_4239 or SerAS12_4971 or SerAS12_3659 or MetaCyc_GH4I_4333_MONOMER or MetaCyc_GH4I_5081_MONOMER | -
MNXR32574_i: S-adenosyl-L-methionine:uroporphyrin-III C-methyltransferase | H(+) + 2 S-adenosyl-L-homocysteine + dihydrosirohydrochlorin <-> 2 S-adenosyl-L-methionine + uroporphyrinogen III(8-) | intracellular | 2.1.1.107 | SerAS12_0137 or SerAS12_0744 or SerAS12_2987 or SerAS12_4691 | -
MNXR5288_i: Uroporphyrinogen-III carboxy-lyase | 4 H(+) + uroporphyrinogen III(8-) <-> 4 CO(2) + coproporphyrinogen III(4-) | intracellular | 4.1.1.37 | SerAS12_0249 or MetaCyc_GH4I_263_MONOMER | -
MNXR1272_i: Coproporphyrinogen:oxygen oxidoreductase(decarboxylating) | 2 H(+) + dioxygen + coproporphyrinogen III(4-) <-> 2 CO(2) + 2 H2O + protoporphyrinogen(2-) | intracellular | 1.3.3.3 | SerAS12_3659 or SerAS12_4239 or SerAS12_4971 or MetaCyc_GH4I_3741_MONOMER | -
MNXR5289_i: Uroporphyrinogen I carboxy-lyase | 4 H(+) + uroporphyrinogen I <-> 4 CO(2) + coproporphyrinogen I | intracellular | 4.1.1.37 | SerAS12_0249 or MetaCyc_GH4I_263_MONOMER | -
MNXR61165_i: protoporphyrinogen IX:menaquinone oxidoreductase | Protoporphyrin + 3 Menaquinol <-> protoporphyrinogen(2-) + 3 Menaquinone | intracellular | 1.3.5.3 | SerAS12_0222 | -
MNXR56673_i: protoporphyrinogen-IX:oxygen oxidoreductase | 3 hydrogen peroxide + Protoporphyrin <-> protoporphyrinogen(2-) + 3 dioxygen | intracellular | 1.3.3.4 | SerAS12_0222 or MetaCyc_GH4I_142_MONOMER or MetaCyc_GH4I_228_MONOMER | -
MNXR37660_i: magnesium-protoporphyrin-IX 13-monomethyl ester,NADPH:oxygen oxidoreductase (hydroxylating) | 2 H2O + NADP(+) + 131-oxo-magnesium-protoporphyrin IX 13-monomethyl ester <-> H(+) + dioxygen + NADPH + 131-hydroxy-magnesium-protoporphyrin IX 13-monomethyl ester | intracellular | 1.14.13.81 | - | -
MNXR37661_i: magnesium-protoporphyrin-IX 13-monomethyl ester,NADPH:oxygen oxidoreductase (hydroxylating) | 2 H2O + NADP(+) + divinyl protochlorophyllide a <-> H(+) + dioxygen + NADPH + 131-oxo-magnesium-protoporphyrin IX 13-monomethyl ester | intracellular | 1.14.13.81 | - | -
MNXR5287_i: Hydroxymethylbilane hydro-lyase(cyclizing) | H2O + uroporphyrinogen III(8-) <-> preuroporphyrinogen(8-) | intracellular | 4.2.1.75 | SerAS12_0138 | -
MNXR2980_i: porphobilinogen:(4-[2-carboxyethyl]-3-[carboxymethyl]pyrrol-2-yl)methyltransferase (hydrolysing) | H2O + 4 porphobilinogen(1-) <-> 4 NH4(+) + preuroporphyrinogen(8-) | intracellular | 2.5.1.61, 4.2.1.24, 4.3.1.8 | SerAS12_0139 | -
MNXR55730_i: Magnesium-protoporphyrin IX chelatase | H2O + ATP + Mg(2+) + Protoporphyrin <-> 3 H(+) + ADP + phosphate + Mg-protoporphyrin | intracellular | 6.6.1.1 | MetaCyc_GH4I_4960_MONOMER | -
MNXR38018_i: Chlorophyllide-a:NADP+ 7,8-oxidoreductase | H(+) + NADPH + monovinyl protochlorophyllide a <-> NADP(+) + chlorophyllide a | intracellular | 1.3.1.33 | - | -
MNXR60060_i: ATP-dependent ferredoxin:protochlorophyllide-a 7,8-oxidoreductase | reduced ferredoxin + 2 ATP + chlorophyllide a <-> oxidized ferredoxin + 2 ADP + 2 phosphate + monovinyl protochlorophyllide a | intracellular | 1.3.7.7 | - | -
MNXR38021_i: chlorophyllide-a:NADP+ oxidoreductase | H(+) + NADPH + divinyl protochlorophyllide a <-> NADP(+) + monovinyl protochlorophyllide a | intracellular | 1.3.1.33, 1.3.1.75 | - | -
MNXR48752_i: L-glutamate:tRNA(Glu) ligase (AMP-forming) | ATP + L-glutamate + tRNA(Glu) <-> diphosphate(3-) + AMP + L-glutamyl-tRNA(Glu) | intracellular | 6.1.1.17, 6.1.1.24 | SerAS12_3611 or MetaCyc_GH4I_3689_MONOMER | -
MNXR55622_i: protoheme IX farnesyltransferase | H2O + heme b + Farnesyl diphosphate <-> diphosphate(3-) + ferroheme o | intracellular | 2.5.1.- | SerAS12_0999 or MetaCyc_GH4I_1039_MONOMER | -
MNXR55401_i: protoheme ferro-lyase (protoporphyrin-forming) | 2 H(+) + heme b <-> Fe(2+) + Protoporphyrin | intracellular | 4.99.1.1 | SerAS12_1071 or MetaCyc_GH4I_1112_MONOMER | -
MNXR55914_i: S-Adenosyl-L-methionine:uroporphyrin-III C-methyltransferase | H(+) + 2 H(+) + siroheme <-> Fe(2+) + sirohydrochlorin | intracellular | 4.99.1.4 | SerAS12_0744 or SerAS12_4691 | -
MNXR32398_i: S-Adenosyl-L-methionine:uroporphyrin-III C-methyltransferase | H(+) + NADH(2-) + sirohydrochlorin <-> NAD(+) + dihydrosirohydrochlorin | intracellular | 1.3.1.76, 2.1.1.107 | SerAS12_0744 or SerAS12_4691 | -
MNXR59111_i: NADH:cob(III)alamine oxidoreductase | H(+) + 2 H2O + NAD(+) + 2 cob(II)alamin <-> 2 H(+) + NADH(2-) + 2 hydroxocobalamin | intracellular | 1.16.1.3 | SerAS12_0215 | -
MNXR55175_i: ATP:cob(I)yrinic acid-a,c-diamide Cobeta-adenosyltransferase | H(+) + ATP + Cob(I)yrinate a,c diamide <-> adenosylcob(III)yrinate a,c-diamide + triphosphate(4-) | intracellular | 2.5.1.17 | SerAS12_2656 | -
MNXR1053_i: ATP:cobinamide Cobeta-adenosyltransferase | H(+) + cob(I)inamide + ATP <-> triphosphate(4-) + adenosylcobinamide | intracellular | 2.5.1.17 | SerAS12_2656 or MetaCyc_GH4I_2721_MONOMER | -
MNXR39725_i: ATP:cob(I)alamin Co-beta-adenosyltransferase | H(+) + ATP + cob(I)alamin <-> triphosphate(4-) + adenosylcobalamin | intracellular | 2.5.1.17 | MetaCyc_GH4I_2721_MONOMER | -
MNXR36169_i: R05224 | 2 H2O + 2 ATP + 2 L-glutamine zwitterion + hydrogenobyrinate <-> 2 H(+) + 2 ADP + 2 L-glutamate + 2 phosphate + hydrogenobyrinate a,c-diamide | intracellular | 6.3.5.9 | MetaCyc_GH4I_1404_MONOMER | -

Genes: SerAS12_1777, SerAS12_4239, SerAS12_4971, SerAS12_3659, MetaCyc_GH4I_4333_MONOMER, MetaCyc_GH4I_5081_MONOMER, SerAS12_0215, MetaCyc_GH4I_3741_MONOMER, SerAS12_0999, MetaCyc_GH4I_1039_MONOMER, SerAS12_1071, MetaCyc_GH4I_1112_MONOMER, SerAS12_0249, MetaCyc_GH4I_263_MONOMER, SerAS12_0138, SerAS12_0137, SerAS12_0744, SerAS12_2987, SerAS12_4691, SerAS12_0139, SerAS12_0211, MetaCyc_GH4I_217_MONOMER, SerAS12_0716, MetaCyc_GH4I_746_MONOMER, MetaCyc_GH4I_4376_MONOMER, SerAS12_1941, MetaCyc_GH4I_2002_MONOMER, SerAS12_3611, MetaCyc_GH4I_3689_MONOMER, SerAS12_2656, MetaCyc_GH4I_2721_MONOMER, SerAS12_0222, MetaCyc_GH4I_142_MONOMER, MetaCyc_GH4I_228_MONOMER, MetaCyc_GH4I_4960_MONOMER, MetaCyc_GH4I_1404_MONOMER